IMP biosynthesis via salvage pathway in Prevotella histicola F0411

Class: Purine metabolism. Proteins placed by automatic annotation (unreviewed entries).

Sub-pathway: IMP from hypoxanthine
Step 1 of 1: hypoxanthine phosphoribosyltransferase (EC 2.4.2.8). Genes: HMPREF9138_00098 (G6ADC1)
  IMP + diphosphate = hypoxanthine + 5-phospho-alpha-D-ribose 1-diphosphate [RHEA:17973]
  GMP + diphosphate = guanine + 5-phospho-alpha-D-ribose 1-diphosphate [RHEA:25424]
